SMC6
Organism: Homo sapiens

Predicted complexes listed under this subunit:
- SMC5, NSMCE2, SMC6, RCC2 [hu.MAP2]